KBase model GCF_000146065.2: Butanoate metabolism
Organism: Candidatus Cloacimonas acidaminivorans str. Evry
4 reactions and 6 genes.
The model file names no subsystems; reactions are grouped by the subsystem or pathway that their identifiers have in BiGG, VMH, KEGG or MetaCyc, so a group may be only a fragment of its pathway.

1. rxn02527, EC 1.1.1.-
   NADH + H+ + Butanal <-> NAD + n-Butanol  (cytosol)
   Genes: CLOAM_RS08145
   KEGG R03544

2. Acetoacetate:CoA ligase (AMP-forming), EC 6.2.1.16
   ATP + CoA + Acetoacetate -> PPi + AMP + H+ + Acetoacetyl-CoA  (cytosol)
   Genes: CLOAM_RS03235
   KEGG R01357

3. butanoyl-CoA:phosphate butanoyltransferase, EC 2.3.1.19
   Phosphate + Butyryl-CoA <-> CoA + Butanoylphosphate  (cytosol)
   Genes: CLOAM_RS03555 and CLOAM_RS03560 and CLOAM_RS03500
   KEGG R01174

4. ATP:butanoate 1-phosphotransferase, EC 2.7.2.7
   ATP + Butyrate <-> ADP + Butanoylphosphate  (cytosol)
   Genes: CLOAM_RS01885
   KEGG R01688

Genes: CLOAM_RS08145, CLOAM_RS03235, CLOAM_RS03555, CLOAM_RS03560, CLOAM_RS03500, CLOAM_RS01885